Organism: Brassica rapa
Source: MapMan bin assignment (PLAZA 5.0)

Genes assigned to this bin (2):
- BraA02t09034Z
- BraA09t36331Z

MapMan bin: Solute transport > primary active transport > P-type ATPase superfamily > P5 family > P5-type cation-transporting ATPase (MIA)
Identifier: 24.1.2.5.1
Parent bin: Solute transport > primary active transport > P-type ATPase superfamily > P5 family
